Lipid IV(A) biosynthesis in Pseudoalteromonas espejiana

Class: Glycolipid biosynthesis. Proteins placed by automatic annotation (unreviewed entries).

Sub-pathway: lipid IV(A) from (3R)-3-hydroxytetradecanoyl-[acyl-carrier-protein] and UDP-N-acetyl-alpha-D-glucosamine
Step 1 of 6: acyl-[acyl-carrier-protein]--UDP-N-acetylglucosamine O-acyltransferase (EC 2.3.1.129). Genes: lpxA (PES01_22050, A0A510XWE5)
  a (3R)-hydroxyacyl-[ACP] + UDP-N-acetyl-alpha-D-glucosamine = a UDP-3-O-[(3R)-3-hydroxyacyl]-N-acetyl-alpha-D-glucosamine + holo-[ACP] [RHEA:67812]
Step 2 of 6: UDP-3-O-acyl-N-acetylglucosamine deacetylase (EC 3.5.1.108). Genes: lpxC (PES01_07060, A0A510XT91)
  a UDP-3-O-[(3R)-3-hydroxyacyl]-N-acetyl-alpha-D-glucosamine + H2O = a UDP-3-O-[(3R)-3-hydroxyacyl]-alpha-D-glucosamine + acetate [RHEA:67816]
Step 4 of 6: UDP-2,3-diacylglucosamine diphosphatase (EC 3.6.1.54). Genes: lpxH (PES01_36410, A0A510Y0D5)
  UDP-2-N,3-O-bis[(3R)-3-hydroxytetradecanoyl]-alpha-D-glucosamine + H2O = 2-N,3-O-bis[(3R)-3-hydroxytetradecanoyl]-alpha-D-glucosaminyl 1-phosphate + UMP + 2 H(+) [RHEA:25213]
Step 6 of 6: tetraacyldisaccharide 4'-kinase (EC 2.7.1.130). Genes: lpxK (PES01_25270, A0A510XXD5)
  a lipid A disaccharide + ATP = a lipid IVA + ADP + H(+) [RHEA:67840]
